Molybdopterin biosynthesis in Chania multitudinisentens RB-25

Genome GCF_000520015.2 (Gammaproteobacteria); 12 of 12 orthologous groups present.

- ModA, ABC-type molybdate transport system, periplasmic component (COG0725): Z042_RS08070 (WP_024914458.1, 255 aa), Z042_RS20310 (WP_024911634.1, 257 aa), Z042_RS20590 (WP_024911578.1, 257 aa)
- ModB, ABC-type molybdate transport system, permease component (COG4149): Z042_RS20585 (WP_024911579.1, 229 aa)
- ModC, ABC-type molybdate transport system, ATPase component (COG4148): Z042_RS20580 (WP_024911580.1, 355 aa)
- MoaA, GTP 3',8-cyclase MoaA (COG2896; EC 4.1.99.22): Z042_RS20520 (WP_024911592.1, 328 aa)
  GTP + AH2 + S-adenosyl-L-methionine = (8S)-3',8-cyclo-7,8-dihydroguanosine 5'-triphosphate + 5'-deoxyadenosine + L-methionine + A + H(+)
- MoaC, Molybdenum cofactor biosynthesis enzyme MoaC (COG0315; EC 4.6.1.17): Z042_RS20510 (WP_024911594.1, 159 aa)
  (8S)-3',8-cyclo-7,8-dihydroguanosine 5'-triphosphate = cyclic pyranopterin phosphate + diphosphate
- MoaE, Molybdopterin synthase catalytic subunit MoaE (COG0314; EC 2.8.1.12): Z042_RS20500 (WP_024911596.1, 150 aa)
  2 [molybdopterin-synthase sulfur-carrier protein]-C-terminal-Gly-aminoethanethioate + cyclic pyranopterin phosphate + H2O = molybdopterin + 2 [molybdopterin-synthase sulfur-carrier protein]-C-terminal Gly-Gly + 2 H(+)
- MoaD, Molybdopterin synthase sulfur carrier subunit MoaD (COG1977; EC 2.8.1.12): Z042_RS20505 (WP_024911595.1, 81 aa)
  2 [molybdopterin-synthase sulfur-carrier protein]-C-terminal-Gly-aminoethanethioate + cyclic pyranopterin phosphate + H2O = molybdopterin + 2 [molybdopterin-synthase sulfur-carrier protein]-C-terminal Gly-Gly + 2 H(+)
- MobA, Molybdopterin-guanine dinucleotide biosynthesis protein A (COG0746; EC 2.7.7.77): Z042_RS04270 (WP_024913543.1, 197 aa)
  Mo-molybdopterin + GTP + H(+) = Mo-molybdopterin guanine dinucleotide + diphosphate
- MobB, Molybdopterin-guanine dinucleotide biosynthesis adapter protein (COG1763): Z042_RS04265 (WP_024913544.1, 173 aa)
- ThiF, Molybdopterin biosynthesis adenylyltransferase (COG0476; EC 2.7.7.80): Z042_RS02485 (WP_024914160.1, 249 aa), Z042_RS19785 (WP_024911738.1, 257 aa)
  [molybdopterin-synthase sulfur-carrier protein]-C-terminal Gly-Gly + ATP + H(+) = [molybdopterin-synthase sulfur-carrier protein]-C-terminal Gly-Gly-AMP + diphosphate
- MoeA, Molybdopterin Mo-transferase (COG0303; EC 2.10.1.1): Z042_RS19780 (WP_024911739.1, 412 aa)
  adenylyl-molybdopterin + molybdate = Mo-molybdopterin + AMP + H(+)
- MoaB, Molybdopterin adenylyltransferase MoaB/MogA (COG0521; EC 2.7.7.75): Z042_RS20515 (WP_024911593.1, 170 aa), Z042_RS23505 (WP_024912043.1, 195 aa)
  molybdopterin + ATP + H(+) = adenylyl-molybdopterin + diphosphate
